tetrahydrofolate biosynthesis in Dictyota dichotoma
Subsystem of 16bestgem Dictyota dichotoma MALE, a genome-scale metabolic model of Dictyota dichotoma. It holds 3 reactions and 9 genes.

1. 5,6,7,8-Tetrahydrofolate:NADP+ oxidoreductase (DIHYDROFOLATEREDUCT-RXN)
   a 7,8-dihydrofolate + NADPH + H+ → a tetrahydrofolate + NADP+  (cytosol)
   Genes: (D_dichotoma_M_contig1455_3330_1) or (D_dichotoma_M_contig538_15961_1) or (D_dichotoma_M_contig50_15311_1) or (D_dichotoma_M_contig240_8209_1) or (D_dichotoma_M_contig352_11926_1)

2. 2-Amino-4-hydroxy-6-hydroxymethyl-7,8-dihydropteridine- (H2PTEROATESYNTH-RXN)
   (7,8-dihydropterin-6-yl)methyl diphosphate + 4-aminobenzoate → 7,8-dihydropteroate + diphosphate  (cytosol)
   Genes: D_dichotoma_M_contig2477_8506_1

3. 7,8-dihydropteroate:L-glutamate ligase (ADP-forming) (DIHYDROFOLATESYNTH-RXN)
   L-glutamate + 7,8-dihydropteroate + ATP → H+ + 7,8-dihydrofolate monoglutamate + phosphate + ADP  (cytosol)
   Genes: (D_dichotoma_M_contig218_7237_1) or (D_dichotoma_M_contig1215_1741_1) or (D_dichotoma_M_contig58_16638_1)